EMBL GEMs Caldicellulosiruptor saccharolyticus DSM 8903: Amino Acid Metabolism
Organism: Caldicellulosiruptor saccharolyticus DSM 8903
9 reactions and 7 genes.
The model file names no subsystems; reactions are grouped by the subsystem or pathway that their identifiers have in BiGG, VMH, KEGG or MetaCyc, so a group may be only a fragment of its pathway.

1. Citramalate synthase (CITMS)
   Acetyl-CoA + H2O + Pyruvate → CoA + H+ + Citramalate  (cytosol)
   Genes: WP_011916697.1

2. Citramalate dehydratase (CITCIa)
   Citramalate ⇌ H2O + Citraconate  (cytosol)

3. 3-methylmalate hydratase (CITCIb), EC 4.2.1.35
   H2O + Citraconate ⇌ D-erythro-3-Methylmalate  (cytosol)

4. 3-methylmalate dehydrogenase (3MMD), EC 1.1.1
   NAD+ + D-erythro-3-Methylmalate → H+ + NADH + 2-methyl-3-oxosuccinate  (cytosol)
   Genes: WP_011916870.1

5. 2-methyl-3-oxosuccinate decarboxylation (MOSDC), EC 4.1.1.3
   H+ + 2-methyl-3-oxosuccinate → 2-Oxobutanoate + CO2  (cytosol)
   Genes: none (spontaneous)

6. Phenylacetate-CoA ligase (hydroxyphenylacetate) (PACCOAL2), EC 6.2.1.-
   ATP + CoA + 4-Hydroxyphenylacetate → AMP + Diphosphate + 4 Hydroxyphenylacetyl CoA C29H42N7O18P3S  (cytosol)
   Genes: WP_011917571.1 or WP_011917628.1

7. Phenylacetate-CoA ligase (indoleacetate) (PACCOAL3)
   ATP + CoA + Indole 3 acetate → AMP + Diphosphate + S-2-(indol-3-yl)acetyl-CoA  (cytosol)
   Genes: WP_011917571.1 or WP_011917628.1

8. Pyridoxal-5-phosphate synthase (PLPS)
   Glyceraldehyde 3-phosphate + L-Glutamine + Alpha-D-Ribose 5-phosphate → L-Glutamate + H+ + 3 H2O + Phosphate + Pyridoxal 5'-phosphate  (cytosol)
   Genes: WP_011916596.1 and WP_011916597.1

9. Ornithine transacetylase (ORNTAC), EC 2.3.1.35
   N2-Acetyl-L-ornithine + L-Glutamate ⇌ N-Acetyl-L-glutamate + Ornithine  (cytosol)
   Genes: WP_011916594.1